A KEGG organism pathway
Organism: Glutamicibacter mishrai (Prokaryotes > Bacteria > Actinomycetota > Glutamicibacter)
Projected from a reference pathway through KEGG orthologs, so not all of it need apply to this organism.
Only part of this genome's gene assignments is listed here.

[Reactions]
- 2-Oxoglutarate + Taurine => L-Glutamate + Sulfoacetaldehyde. Taurine + 2-Oxoglutarate <=> Sulfoacetaldehyde + L-Glutamate (R01684, EC 2.6.1.55). Catalysed by taurine---2-oxoglutarate transaminase: NMP99_13330.
- L-Glutamate => 2-Oxoglutarate. L-Glutamate + NAD+ + H2O <=> 2-Oxoglutarate + Ammonia + NADH + H+ (R00243, EC 1.4.1.2). Catalysed by glutamate dehydrogenase: NMP99_10685.
- Taurine => 5-L-Glutamyl-taurine. (5-L-Glutamyl)-peptide + Taurine <=> Peptide + 5-L-Glutamyl-taurine (R01687, EC 2.3.2.2). Catalysed by gamma-glutamyltranspeptidase / glutathione hydrolase: ggt (NMP99_01610).

The pathway described above: Taurine and hypotaurine metabolism - Glutamicibacter mishrai
KEGG pathway gmi00430
Class: Metabolism > Metabolism of other amino acids
